Organism: Cryobacterium tagatosivorans. Proteins placed by automatic annotation (unreviewed entries).

Other members. Genes: rfbD (E3O23_04475, A0A4R8UHL2)

Pathway: dTDP-L-rhamnose biosynthesis (carbohydrate biosynthesis) in Cryobacterium tagatosivorans.
